Streptomycin biosynthesis - Pantoea alfalfae
KEGG pathway palf00521
Organism: Pantoea alfalfae (Prokaryotes > Bacteria > Enterobacteria > Pantoea)
The steps and any description are KEGG's general ones. This genome's genes are matched to them by orthology.
Class: Metabolism > Biosynthesis of other secondary metabolites

dTDP-L-Rha biosynthesis, Glc-1P => dTDP-L-Rha (module M00793, complete in this genome):
1) D-Glucose 1-phosphate => dTDP-glucose. dTTP + D-Glucose 1-phosphate <=> Diphosphate + dTDP-glucose (R02328, EC 2.7.7.24). Catalysed by glucose-1-phosphate thymidylyltransferase: rfbA (K6R05_18000), rfbA (K6R05_21975).
2) dTDP-glucose => dTDP-4-oxo-6-deoxy-D-glucose. dTDP-glucose <=> dTDP-4-oxo-6-deoxy-D-glucose + H2O (R06513, EC 4.2.1.46). Catalysed by dTDP-glucose 4,6-dehydratase: rfbB (K6R05_06710), rffG (K6R05_18005).
3) dTDP-4-oxo-6-deoxy-D-glucose <=> dTDP-4-dehydro-beta-L-rhamnose (R06514, EC 5.1.3.13). Catalysed by dTDP-4-dehydrorhamnose 3,5-epimerase: rfbC (K6R05_06725), rfbC (K6R05_21980).
4) dTDP-4-dehydro-beta-L-rhamnose => dTDP-L-rhamnose. dTDP-L-rhamnose + NADP+ <=> dTDP-4-dehydro-beta-L-rhamnose + NADPH + H+ (R02777, EC 1.1.1.133). Catalysed by dTDP-4-dehydrorhamnose reductase: rfbD (K6R05_06715).

Further reactions:
  D-Glucose 1-phosphate <=> D-Glucose 6-phosphate (R08639, EC 5.4.2.2). Catalysed by phosphoglucomutase: pgm (K6R05_13545).
  1D-myo-Inositol 3-phosphate => myo-Inositol. 1D-myo-Inositol 3-phosphate + H2O <=> myo-Inositol + Orthophosphate (R01187, EC 3.1.3.25). Catalysed by myo-inositol-1(or 4)-monophosphatase: suhB (K6R05_05075), K6R05_09515, K6R05_14480.
  myo-Inositol => 2,4,6/3,5-Pentahydroxycyclohexanone. myo-Inositol + NAD+ <=> 2,4,6/3,5-Pentahydroxycyclohexanone + NADH + H+ (R01183, EC 1.1.1.18). Catalysed by myo-inositol 2-dehydrogenase / D-chiro-inositol 1-dehydrogenase: K6R05_01465, K6R05_19320, K6R05_19895, K6R05_20490, K6R05_21210.
  D-Glucose => D-Glucose 6-phosphate. ATP + D-Glucose <=> ADP + D-Glucose 6-phosphate (R00299, EC 2.7.1.2). Catalysed by glucokinase: glk (K6R05_05635).

Modules complete in this genome:
  dTDP-L-Rha biosynthesis, Glc-1P => dTDP-L-Rha (M00793)
